L-cysteine biosynthesis in Flavobacterium faecale

Class: Amino-acid biosynthesis. Proteins placed by automatic annotation (unreviewed entries).

Sub-pathway: L-cysteine from L-serine
Step 2 of 2: cysteine synthase (EC 2.5.1.47). Genes: FFWV33_10430 (A0A2S1LDS9)
  O-acetyl-L-serine + hydrogen sulfide = L-cysteine + acetate [RHEA:14829]
